Organism: Adlercreutzia muris. Proteins placed by automatic annotation (unreviewed entries).

Sub-pathway: pyridoxine 5'-phosphate from D-erythrose 4-phosphate
Step 3 of 5: phosphoserine transaminase (EC 2.6.1.52). Genes: serC (F8D48_03335, A0A7C8BV22)
  O-phospho-L-serine + 2-oxoglutarate = 3-phosphooxypyruvate + L-glutamate [RHEA:14329]
  4-(phosphooxy)-L-threonine + 2-oxoglutarate = (R)-3-hydroxy-2-oxo-4-phosphooxybutanoate + L-glutamate [RHEA:16573]

Pathway: pyridoxine 5'-phosphate biosynthesis (cofactor biosynthesis) in Adlercreutzia muris.
